# Protein export - Anopheles maculipalpis
KEGG pathway amap03060
Organism: Anopheles maculipalpis (Eukaryotes > Animals > Insects > Diptera)
The steps and any description are KEGG's general ones. This genome's genes are matched to them by orthology.
Only part of this genome's gene assignments is listed here.
Class: Genetic Information Processing > Folding, sorting and degradation

The protein export is the active transport of proteins from the cytoplasm to the exterior of the cell, or to the periplasmic compartment in Gram-negative bacteria. The sec dependent pathway is the general protein export system that transports newly synthesized proteins into or across the cell membrane. The translocation channel is formed from a conserved trimeric membrane protein complex, called the Sec61/SecY complex. The twin-arginine translocation (Tat) pathway is another protein transport system that transports folded proteins in bacteria, archaea, and chloroplasts. Many Tat systems comprise three functionally different membrane proteins, TatA, TatB, and TatC, but TatA and TatE seem to have overlapping functions, with TatA having by far the more important role.

## Genes
  126562558: ATPase ASNA1 homolog [K01551; EC 7.3.2.7, 7.3.-.-]
  Srp14 (126560380): signal recognition particle subunit SRP14 [K03104]
  Srp19 (126563176): signal recognition particle subunit SRP19 [K03105]
  Srp54k (126557807): signal recognition particle 54 kDa protein [K03106; EC 3.6.5.4]
  Srp68 (126557438): signal recognition particle subunit SRP68 [K03107]
  Srp72 (126557290): signal recognition particle subunit SRP72 [K03108]
  Srp9 (126563436): signal recognition particle subunit SRP9 [K03109]
  OXA1L (126560999): YidC/Oxa1 family membrane protein insertase [K03217]
  126568640: protein transport protein SEC61 subunit gamma and related proteins [K07342]
  Sec61beta (126568646): protein transport protein SEC61 subunit beta [K09481]
  Hsc70-3 (126557342): endoplasmic reticulum chaperone BiP [K09490; EC 5.6.1.10]
  Sec63 (126561677): translocation protein SEC63 [K09540]
  126558914: mitochondrial inner membrane protease subunit 1 [K09647; EC 3.4.21.-]
  126563016: mitochondrial inner membrane protease subunit 2 [K09648; EC 3.4.21.-]
  Sec61alpha (126565192): protein transport protein SEC61 subunit alpha [K10956]
  SrpRbeta (126562885): signal recognition particle receptor subunit beta [K12272]
  Trp1 (126564746): translocation protein SEC62 [K12275]
  Spase12 (126559525): signal peptidase complex subunit 1 [K12946; EC 3.4.-.-]
  Spase25 (126556334): signal peptidase complex subunit 2 [K12947; EC 3.4.-.-]
  Spase22-23 (126556345): signal peptidase complex subunit 3 [K12948; EC 3.4.-.-]
  twr (126559185): signal peptidase complex catalytic subunit SEC11A [K13280; EC 3.4.21.89]
  SrpRalpha (126555997): signal recognition particle receptor subunit alpha [K13431]
  126558526: small glutamine-rich tetratricopeptide repeat-containing protein alpha [K16365]
  126562896: Golgi to ER traffic protein 4 [K23387]
  126559373: ubiquitin-like protein 4 [K23388]
  126559361: SRP-independent targeting protein 2 [K27164]
